MapMan bin: Cell division > cell cycle organisation > cell cycle control > mobile transcription factor (MYB3R1/R4)
Species: Arabidopsis thaliana
Database: MapMan bin assignment (MapMan store resource 532)
Identifier: 13.2.1.8
Parent bin: Cell division > cell cycle organisation > cell cycle control

Genes assigned to this bin (2):
- MYB3R-4 (myb domain protein 3r-4)
- PC-MYB1 (Homeodomain-like protein)
